L-threonine biosynthesis in Haloferax profundi

Class: Amino-acid biosynthesis. Proteins placed by automatic annotation (unreviewed entries).

Sub-pathway: L-threonine from L-aspartate
Step 1 of 5: aspartate kinase (EC 2.7.2.4). Genes: AUR66_17620 (A0A0W1S2K4)
  L-aspartate + ATP = 4-phospho-L-aspartate + ADP [RHEA:23776]
Step 4 of 5: homoserine kinase (EC 2.7.1.39). Genes: thrB (AUR66_11630, A0A0W1SQ43)
  L-homoserine + ATP = O-phospho-L-homoserine + ADP + H(+) [RHEA:13985]
Step 5 of 5: threonine synthase (EC 4.2.3.1). Genes: AUR66_17910 (A0A0W1S2F3)
  O-phospho-L-homoserine + H2O = L-threonine + phosphate [RHEA:10840]

Not placed at a step:
Other members. Genes: AUR66_09575 (A0A0W1STA6)
